Disease: agnosia
Species: Mus musculus
Database: Rat Genome Database disease ontology annotations
Description: A communication disorder that is a loss of ability to recognize objects, persons, sounds, shapes, or smells while the specific sense is not defective nor is there any significant memory loss.
Identifier: DOID:4090
Synonyms: agnosias; dyspraxia; dyspraxia syndrome; visual disorientation syndrome
Parent terms: is a communication disorder; is a Perceptual Disorders
Child terms with annotated genes: alexithymia (2); anosognosia (1); apraxia (39); cortical deafness (35); pain agnosia (1); alexia (1)
Evidence codes: ISO sequence orthology

Genes annotated directly (1):
- Psen2 (presenilin 2): ISO from ClinVar

Further genes annotated to more specific terms (77):
2700049A03Rik, Aars2, Aifm1, Ankk1, Ankrd11, Apoe, Aptx, Arfgef1, Arrb2, Arsa, Atp11a, Bcl11a, Brat1, Cacna1a, Cacna1h, Cdh18, Cdh2, Cep135, Chd8, Chrnb1, Coq8a, Cul4b, Cux1, Diaph1, Diaph3,
Ebf3, Ercc4, Fdxr, Foxp2, Grin2a, H1f4, Herc1, Hgsnat, Iqsec2, Kat6a, Kcnh1, Kif13a, Kif5a, Mfn2, Mrtfb, mt-Tl1, mt-Ts1, Myo15a, Myo7a, Nefl, Nono, Notch3, Opa1, Otof, Pik3r5,
Pnkp, Pnpla8, Polr2a, Prps1, Psen1, Rab33a, Rai1, Setx, Slc17a8, Slc52a2, Slc52a3, Slc6a4, Smg9, Srpx2, Sufu, Surf1, Tbc1d24, Timm8a1, Tmem43, Trp63, Trpv4, Ttc19, Tuba1a, Twnk, Wfs1,
Ywhaz, Zc4h2
